Organism: Oryza sativa ssp. indica
Source: MapMan bin assignment (PLAZA 5.0)

Genes assigned to this bin (1):
- OsR498G0022241100.01

MapMan bin: Photosynthesis > photophosphorylation > cytochrome b6/f complex > apocytochrome f component PetA
Identifier: 1.1.2.1
Parent bin: Photosynthesis > photophosphorylation > cytochrome b6/f complex
